Transport in Desulfobacterium vacuolatum DSM 3385
Subsystem of EMBL GEMs Desulfobacterium vacuolatum DSM 3385, a genome-scale metabolic model of Desulfobacterium vacuolatum DSM 3385. It holds 55 reactions and 80 genes.
The model file names no subsystems; reactions are grouped by the subsystem or pathway that their identifiers have in BiGG, VMH, KEGG or MetaCyc, so a group may be only a fragment of its pathway.

1. 2 Phosphoglycolate transport inout via proton symport (2PGLYCt6)
   H+ [extracellular space] + 2-Phosphoglycolate [extracellular space] <=> 2-Phosphoglycolate [cytosol] + H+ [cytosol]

2. Adenosine transport in via proton symport (ADNt2)
   Adenosine [extracellular space] + H+ [extracellular space] => Adenosine [cytosol] + H+ [cytosol]
   Genes: WP_084071272.1

3. L-alanine transport via ABC system (ALAabc)
   ATP [cytosol] + H2O [cytosol] + L-Alanine [extracellular space] => ADP [cytosol] + L-Alanine [cytosol] + H+ [cytosol] + Phosphate [cytosol]
   Genes: (WP_084066543.1 and WP_084066544.1 and WP_084066545.1 and WP_084066546.1 and WP_084069867.1) or (WP_084067271.1 and WP_084067273.1 and WP_084067274.1 and WP_084069762.1 and WP_084069994.1)

4. R R  butanediol transport (BTDt_RR)
   R R 2 3 Butanediol [cytosol] <=> R R 2 3 Butanediol [extracellular space]

5. Cadminum transport out via antiport (CD2t4)
   Cadmium [cytosol] + H+ [extracellular space] + Potassium [extracellular space] => H+ [cytosol] + Potassium [cytosol] + Cadmium [extracellular space]

6. Choline sulfate transport in via ABC system (CHOLSabc_1)
   ATP [cytosol] + H2O [cytosol] + Choline sulfate [extracellular space] => ADP [cytosol] + H+ [cytosol] + Phosphate [cytosol] + Choline sulfate [cytosol]

7. Cytidine transport in via proton symport (CYTDt2)
   Cytidine [extracellular space] + H+ [extracellular space] => Cytidine [cytosol] + H+ [cytosol]
   Genes: WP_084071272.1

8. Diacetyl transport out via proton antiport (DACTt3)
   H+ [extracellular space] + Diacetyl [cytosol] => H+ [cytosol] + Diacetyl [extracellular space]

9. D-alanine transport via proton symport (DALAt2r)
   D-Alanine [extracellular space] + H+ [extracellular space] <=> D-Alanine [cytosol] + H+ [cytosol]
   Genes: WP_084070607.1

10. D-serine transport via proton symport (DSERt2)
   H+ [extracellular space] + D-Serine [extracellular space] <=> H+ [cytosol] + D-Serine [cytosol]
   Genes: WP_084070607.1

11. Iron (II) transport via ABC system (FE2abc)
   ATP [cytosol] + H2O [cytosol] + Fe2+ [extracellular space] => ADP [cytosol] + Fe2+ [cytosol] + H+ [cytosol] + Phosphate [cytosol]
   Genes: WP_084067168.1 or WP_084069656.1 or WP_084070146.1 or (WP_084067169.1 and WP_084071510.1)

12. Iron (III) transport via ABC system (FE3abc), EC 3.6.3.30
   ATP [cytosol] + H2O [cytosol] + Fe3+ [extracellular space] => ADP [cytosol] + Fe3+ [cytosol] + H+ [cytosol] + Phosphate [cytosol]
   Genes: (WP_084066690.1 and WP_084068220.1 and WP_084070790.1) or (WP_084066690.1 and WP_084068220.1 and WP_084071966.1) or (WP_084066690.1 and WP_084070191.1 and WP_084070790.1) or (WP_084066690.1 and WP_084070191.1 and WP_084071966.1) or (WP_084066690.1 and WP_084070730.1 and WP_084070790.1) or (WP_084066690.1 and WP_084070730.1 and WP_084071966.1) or (WP_084067829.1 and WP_084068220.1 and WP_084070790.1) or (WP_084067829.1 and WP_084068220.1 and WP_084071966.1) or (WP_084067829.1 and WP_084070191.1 and WP_084070790.1) or (WP_084067829.1 and WP_084070191.1 and WP_084071966.1) or (WP_084067829.1 and WP_084070730.1 and WP_084070790.1) or (WP_084067829.1 and WP_084070730.1 and WP_084071966.1) or (WP_084068220.1 and WP_084070787.1 and WP_084070790.1) or (WP_084068220.1 and WP_084070787.1 and WP_084071966.1) or (WP_084069523.1 and WP_084070193.1 and WP_084070883.1) or (WP_084070191.1 and WP_084070787.1 and WP_084070790.1) or (WP_084070191.1 and WP_084070787.1 and WP_084071966.1) or (WP_084070730.1 and WP_084070787.1 and WP_084070790.1) or (WP_084070730.1 and WP_084070787.1 and WP_084071966.1)

13. Iron  III  dicitrate transport via ABC system (FEDCabc)
   ATP [cytosol] + H2O [cytosol] + 2 Citrate [extracellular space] + Fe3+ [extracellular space] => ADP [cytosol] + 2 Citrate [cytosol] + Fe3+ [cytosol] + H+ [cytosol] + Phosphate [cytosol]
   Genes: WP_084067244.1 and WP_084067245.1 and WP_084067429.1

14. D-fructose transport via PEP:Pyr PTS (FRUpts)
   Phosphoenolpyruvate [cytosol] + D-Fructose [extracellular space] => D-Fructose 1-phosphate [cytosol] + Pyruvate [cytosol]
   Genes: WP_084069631.1

15. Fumarate reversible transport via symport (FUMt2r)
   Fumarate [extracellular space] + H+ [extracellular space] <=> Fumarate [cytosol] + H+ [cytosol]
   Genes: WP_084070743.1

16. D-galacturonate transport via proton symport, reversible (GALURt2r)
   D-Galacturonate [extracellular space] + H+ [extracellular space] <=> D-Galacturonate [cytosol] + H+ [cytosol]
   Genes: WP_084071889.1

17. D-glucuronate transport via proton symport, reversible (GLCURt2r)
   D-Glucuronate [extracellular space] + H+ [extracellular space] <=> D-Glucuronate [cytosol] + H+ [cytosol]
   Genes: WP_084071889.1

18. L-glutamine transport via ABC system (GLNabc), EC 3.6.3.21
   ATP [cytosol] + H2O [cytosol] + L-Glutamine [extracellular space] => ADP [cytosol] + L-Glutamine [cytosol] + H+ [cytosol] + Phosphate [cytosol]
   Genes: WP_084071633.1 and WP_084071637.1 and WP_084071638.1

19. L-glutamate transport via ABC system (GLUabc), EC 3.6.3.21
   ATP [cytosol] + H2O [cytosol] + L-Glutamate [extracellular space] => ADP [cytosol] + L-Glutamate [cytosol] + H+ [cytosol] + Phosphate [cytosol]
   Genes: WP_084071298.1 and WP_084071299.1

20. Glycine transport via ABC system (GLYabcpp)
   ATP [cytosol] + H2O [cytosol] + Glycine [periplasm] => ADP [cytosol] + Glycine [cytosol] + H+ [cytosol] + Phosphate [cytosol]
   Genes: WP_084066990.1 and WP_084066991.1 and WP_084066992.1 and WP_084066993.1

21. Glycine betaine transport via ABC system (GLYBabc)
   ATP [cytosol] + H2O [cytosol] + Glycine betaine [extracellular space] => ADP [cytosol] + Glycine betaine [cytosol] + H+ [cytosol] + Phosphate [cytosol]
   Genes: WP_084067999.1 and WP_084068001.1 and WP_084068006.1

22. Glycine betaine transport via proton symport, reversible (GLYBt2r)
   Glycine betaine [extracellular space] + H+ [extracellular space] <=> Glycine betaine [cytosol] + H+ [cytosol]
   Genes: WP_084067411.1 or WP_084068032.1 or WP_084068868.1 or WP_084069882.1

23. Sn-Glycerol 3-phosphate transport via ABC system (GLYC3Pabc), EC 3.6.3.20
   ATP [cytosol] + H2O [cytosol] + Glycerol 3-phosphate [extracellular space] => ADP [cytosol] + Glycerol 3-phosphate [cytosol] + H+ [cytosol] + Phosphate [cytosol]
   Genes: WP_084069801.1 and WP_084069802.1 and WP_084069803.1 and WP_084069875.1

24. Glycogen transport in (GLYCOGENt)
   Glycogen [extracellular space] => Glycogen [cytosol]

25. Hexadecanoate transport via proton symport (HDCAt2pp)
   H+ [periplasm] + Hexadecanoate (n-C16:0) [periplasm] => H+ [cytosol] + Hexadecanoate (n-C16:0) [cytosol]
   Genes: WP_084067061.1

26. Indoleacetaldehyde transport  extracellular (ID3ACALDt)
   Indole 3 acetaldehyde [cytosol] <=> Indole 3 acetaldehyde [extracellular space]

27. L-isoleucine transport via ABC system (ILEabc)
   ATP [cytosol] + H2O [cytosol] + L-Isoleucine [extracellular space] => ADP [cytosol] + H+ [cytosol] + L-Isoleucine [cytosol] + Phosphate [cytosol]
   Genes: (WP_084066543.1 and WP_084066544.1 and WP_084066545.1 and WP_084066546.1 and WP_084069867.1) or (WP_084067271.1 and WP_084067273.1 and WP_084067274.1 and WP_084069762.1 and WP_084069994.1)

28. Potassium transport via uniport (facilitated diffusion) (Kt1)
   Potassium [extracellular space] => Potassium [cytosol]
   Genes: WP_084068483.1

29. L-leucine transport via ABC system (LEUabc)
   ATP [cytosol] + H2O [cytosol] + L-Leucine [extracellular space] => ADP [cytosol] + H+ [cytosol] + L-Leucine [cytosol] + Phosphate [cytosol]
   Genes: (WP_084066543.1 and WP_084066544.1 and WP_084066545.1 and WP_084066546.1 and WP_084069867.1) or (WP_084067271.1 and WP_084067273.1 and WP_084067274.1 and WP_084069762.1 and WP_084069994.1)

30. L lysine transport out via proton antiport reversible (LYSt3r)
   L-Lysine [cytosol] + H+ [extracellular space] => H+ [cytosol] + L-Lysine [extracellular space]
   Genes: WP_084070948.1 or WP_084072139.1

31. L malate reversible transport via proton symport (MALt2r)
   H+ [extracellular space] + L-Malate [extracellular space] <=> H+ [cytosol] + L-Malate [cytosol]
   Genes: WP_084070743.1

32. Malate transport via diffusion (periplasm to cytosol) (MALtpp)
   H+ [periplasm] + L-Malate [periplasm] <=> H+ [cytosol] + L-Malate [cytosol]

33. Magnesium transport in/out via permease (no H+) (MGt5)
   Magnesium [extracellular space] => Magnesium [cytosol]
   Genes: WP_084068532.1

34. Manganese transport via ABC system (MNabc), EC 3.6.3.35
   ATP [cytosol] + H2O [cytosol] + Mn2+ [extracellular space] => ADP [cytosol] + H+ [cytosol] + Mn2+ [cytosol] + Phosphate [cytosol]
   Genes: WP_084069755.1 and WP_084071273.1 and WP_084071290.1

35. Manganese transport in via proton symport (MNt2)
   H+ [extracellular space] + Mn2+ [extracellular space] => H+ [cytosol] + Mn2+ [cytosol]
   Genes: WP_084071651.1

36. Ammonia ireversible transport (periplasm) (NH4tpp_1)
   H+ [periplasm] + Ammonium [periplasm] => H+ [cytosol] + Ammonium [cytosol]
   Genes: WP_084067452.1

37. Nickel transport via ABC system (NIabc), EC 3.6.3.24
   ATP [cytosol] + H2O [cytosol] + Nickel [extracellular space] => ADP [cytosol] + H+ [cytosol] + Nickel [cytosol] + Phosphate [cytosol]

38. Nitrite transport in via proton symport, reversible (NO2t2r)
   H+ [extracellular space] + Nitrite [extracellular space] <=> H+ [cytosol] + Nitrite [cytosol]

39. O-antigen unit (O5) translocase (OAO5t3pp)
   H+ [periplasm] + Undecaprenyl diphosphate galactose-rhamnose-mannose-abequose-acetyl [cytosol] => H+ [cytosol] + Undecaprenyl diphosphate galactose-rhamnose-mannose-abequose-acetyl [periplasm]

40. O-antigen unit (O5) translocase (OAO5t3ex)
   Undecaprenyl diphosphate galactose-rhamnose-mannose-abequose-acetyl [periplasm] => Undecaprenyl diphosphate galactose-rhamnose-mannose-abequose-acetyl [extracellular space]

41. Octadecanoate transport via proton symport (OCDCAt2pp)
   H+ [periplasm] + Octadecanoate (n-C18:0) [periplasm] => H+ [cytosol] + Octadecanoate (n-C18:0) [cytosol]
   Genes: WP_084067021.1

42. Octadecenoate transport via proton symport (OCDCEAt2pp)
   H+ [periplasm] + Octadecenoate (n-C18:1) [periplasm] => H+ [cytosol] + Octadecenoate (n-C18:1) [cytosol]
   Genes: WP_084067021.1

43. Oxalate transport in via proton symport (OXAt)
   H+ [extracellular space] + Oxalate [extracellular space] => H+ [cytosol] + Oxalate [cytosol]

44. PACt2r
   H+ [extracellular space] + Phenylacetic acid [extracellular space] <=> H+ [cytosol] + Phenylacetic acid [cytosol]

45. Pdima translocase (PDIMAT)
   Phthiocerol dimycocerosate A (Mtb) [cytosol] => Phthiocerol dimycocerosate A (Mtb) [extracellular space]

46. Phosphate transport via ABC system (PIabc), EC 3.6.3.27
   ATP [cytosol] + H2O [cytosol] + Phosphate [extracellular space] => ADP [cytosol] + H+ [cytosol] + 2 Phosphate [cytosol]
   Genes: WP_084070464.1 or WP_084071321.1 or (WP_084070464.1 and WP_084070466.1 and WP_084070468.1 and WP_084070471.1)

47. L-proline transport via ABC system (PROabc)
   ATP [cytosol] + H2O [cytosol] + L-Proline [extracellular space] => ADP [cytosol] + H+ [cytosol] + Phosphate [cytosol] + L-Proline [cytosol]
   Genes: WP_084067999.1 and WP_084068001.1 and WP_084068006.1

48. Ferredoxin:NAD oxidoreductase ( 2 protons traslocation) (RNF)
   3 H+ [cytosol] + NAD+ [cytosol] + Ferredoxin (reduced form 4:2) [cytosol] => NADH [cytosol] + 2 H+ [extracellular space] + Ferredoxin (oxidized form 4:2) [cytosol]
   Genes: WP_084068253.1 and WP_084068254.1 and WP_084070036.1 and WP_084070040.1 and WP_084070041.1 and WP_084071852.1

49. Sulfate transport in via proton symport (SO4t2)
   H+ [extracellular space] + Sulfate [extracellular space] => H+ [cytosol] + Sulfate [cytosol]
   Genes: WP_084066561.1 or WP_084069214.1

50. Sulfur diffusion (St)
   Sulfur [extracellular space] <=> Sulfur [cytosol]
   Genes: none (spontaneous)

51. Thymidine transport in via proton symport (THMDt2)
   H+ [extracellular space] + Thymidine [extracellular space] => H+ [cytosol] + Thymidine [cytosol]
   Genes: WP_084071272.1

52. Uracil transport in via proton symport (URAt2)
   H+ [extracellular space] + Uracil [extracellular space] => H+ [cytosol] + Uracil [cytosol]
   Genes: WP_084070629.1

53. L-valine transport via ABC system (VALabc)
   ATP [cytosol] + H2O [cytosol] + L-Valine [extracellular space] => ADP [cytosol] + H+ [cytosol] + Phosphate [cytosol] + L-Valine [cytosol]
   Genes: (WP_084066543.1 and WP_084066544.1 and WP_084066545.1 and WP_084066546.1 and WP_084069867.1) or (WP_084067271.1 and WP_084067273.1 and WP_084067274.1 and WP_084069762.1 and WP_084069994.1)

54. Xanthine transport in via proton symport (XANt2)
   H+ [extracellular space] + Xanthine [extracellular space] => H+ [cytosol] + Xanthine [cytosol]
   Genes: WP_084067415.1

55. Zinc transport via ABC system (ZNabc), EC 3.6.3.5
   ATP [cytosol] + H2O [cytosol] + Zinc [extracellular space] => ADP [cytosol] + H+ [cytosol] + Phosphate [cytosol] + Zinc [cytosol]
   Genes: WP_084069755.1 and WP_084071273.1 and WP_084071290.1